Reactions with no subsystem in Trichococcus pasteurii DSM 2381
Subsystem of EMBL GEMs Trichococcus pasteurii DSM 2381, a genome-scale metabolic model of Trichococcus pasteurii DSM 2381. It holds 15 reactions and 13 genes.

reaction | equation | compartment | EC | gene rule | PMID
ALCD3: Alcohol dehydrogenase (propanol) | Nicotinamide adenine dinucleotide + 1-Propanol <=> H+ + Nicotinamide adenine dinucleotide - reduced + Propanal | cytosol | 1.1.1.202 | WP_086941970.1 | -
FLDO: NAD(P)H-flavin oxidoreductase | Reduced FMN + Nicotinamide adenine dinucleotide phosphate => FMN + H+ + Nicotinamide adenine dinucleotide phosphate - reduced | cytosol | 1.5.1.39 | WP_086942233.1 | -
GTHPe_1: Glutathione peroxidase | Oxidized glutathione + 2 H2O <=> 2 Reduced glutathione + Hydrogen peroxide | extracellular space | - | WP_086943987.1 | -
ICH: IMP cyclohydrolase | 5-Formamido-1-(5-phospho-D-ribosyl)imidazole-4-carboxamide => H2O + IMP | cytosol | 3.5.4.10 | WP_086942877.1 | -
KARA1i: Acetohydroxy acid isomeroreductase | (S)-2-Acetolactate + H+ + Nicotinamide adenine dinucleotide phosphate - reduced => (R)-2,3-Dihydroxy-3-methylbutanoate + Nicotinamide adenine dinucleotide phosphate | cytosol | 1.1.1.86 | WP_086941490.1 | -
NCTPPRT: Nicotinate phosphoribosyltransferase | Nicotinate D-ribonucleotide + Diphosphate <=> H+ + Nicotinate + 5-Phospho-alpha-D-ribose 1-diphosphate | cytosol | - | WP_086943694.1 | -
PGM_1: Phosphoglycerate mutase | 3-Phospho-D-glycerate <=> D-Glycerate 2-phosphate | cytosol | 5.4.2.12 | WP_086942585.1 or WP_086942593.1 | -
SCYSSL_1: SCYSSL | 2 Reduced glutathione + S-Sulfo-L-cysteine <=> L-Cysteine + Oxidized glutathione + H+ + Sulfite | cytosol | - | - | -
CYSLY3: Cysteine lyase (nadph) | L-Cysteine + H+ + Nicotinamide adenine dinucleotide phosphate - reduced => L-Alanine + Hydrogen sulfide + Nicotinamide adenine dinucleotide phosphate | cytosol | - | WP_086942057.1 | -
Growth: Biomass reaction | 0.000215957 10-Formyltetrahydrofolate + 0.497466 L-Alanine + 0.000215957 S-Adenosyl-L-methionine + 0.286451 L-Arginine + 0.233442 L-Asparagine + 0.233442 L-Aspartate + 52.4155 ATP + 0.00504062 Calcium + 0.00504062 Chloride + 0.000557809 Coenzyme A + 9.68419e-05 Co2+ + 0.129292 CTP + 0.000686609 Cu2+ + 0.0886878 L-Cysteine + 0.0253397 DATP + 0.0261638 DCTP + 0.0261638 DGTP + 0.0253397 DTTP + 0.000215957 Flavin adenine dinucleotide oxidized + 0.00650293 Fe2+ + 0.00756142 Fe3+ + 0.254849 L-Glutamine + 0.254849 L-Glutamate + 0.59329 Glycine + 0.208303 GTP + 47.0666 H2O + 0.0917461 L-Histidine + 0.281354 L-Isoleucine + 0.189029 Potassium + 0.436303 L-Leucine + 0.332324 L-Lysine + 0.148832 L-Methionine + 0.00840103 Magnesium + 0.000215957 5,10-Methylenetetrahydrofolate + 0.000669178 Mn2+ + 9.68419e-05 Menaquinol 8 + 0.00177318 Nicotinamide adenine dinucleotide + 0.000432883 Nicotinamide adenine dinucleotide phosphate + 0.179414 L-Phenylalanine + 0.214074 L-Proline + 0.000215957 Pyridoxal 5'-phosphate + 0.000215957 Riboflavin + 0.208977 L-Serine + 0.004201 Sulfate + 0.000215957 5,6,7,8-Tetrahydrofolate + 0.000215957 Thiamine diphosphate + 0.245675 L-Threonine + 0.0550478 L-Tryptophan + 0.133541 L-Tyrosine + 0.0968419 Undecaprenyl-diphospho-N-acetylmuramoyl-(N-acetylglucosamine)-L-ala-D-glu-meso-2,6-diaminopimeloyl-D-ala-D-ala + 0.139553 UTP + 0.409798 L-Valine + 0.000330231 Zinc => 52.2462 ADP + 52.2462 H+ + 52.242 Phosphate + 0.749462 Diphosphate | cytosol | - | - | -
SHSL1_1: O succinylhomoserine lyase  L cysteine | L-Cysteine + O-Succinyl-L-homoserine => H+ + Succinate + L Cystathionine | cytosol | - | WP_086942225.1 | -
CYSTL_1: Cystathionine b lyase | H2O + L Cystathionine => L-Homocysteine + Ammonium + Pyruvate | cytosol | - | - | -
POR_2: Pyruvate synthase | Coenzyme A + Pyruvate + Ferredoxin (oxidized form 4:2) <=> Acetyl-CoA + CO2 + H+ + Ferredoxin (reduced form 4:2) | cytosol | - | WP_086941408.1 | -
HMGCOASi: Hydroxymethylglutaryl CoA synthase (ir) | Acetoacetyl-CoA + Acetyl-CoA + H2O => Coenzyme A + H+ + Hydroxymethylglutaryl CoA | cytosol | 2.3.3.10 | WP_086942323.1 | -
HMGCOARi: Hydroxymethylglutaryl CoA reductase (ir) | 2 H+ + 2 Nicotinamide adenine dinucleotide phosphate - reduced + Hydroxymethylglutaryl CoA => Coenzyme A + 2 Nicotinamide adenine dinucleotide phosphate + R Mevalonate | cytosol | 1.1.1.34 | WP_086942324.1 | -

Genes: WP_086941970.1, WP_086942057.1, WP_086942233.1, WP_086943987.1, WP_086942324.1, WP_086942323.1, WP_086942877.1, WP_086941490.1, WP_086943694.1, WP_086942585.1, WP_086942593.1, WP_086941408.1, WP_086942225.1